Central Metabolism in Rhodobacter capsulatus SB 1003
Subsystem of EMBL GEMs Rhodobacter capsulatus SB 1003, a genome-scale metabolic model of Rhodobacter capsulatus SB 1003. It holds 6 reactions and 9 genes.
The model file names no subsystems; reactions are grouped by the subsystem or pathway that their identifiers have in BiGG, VMH, KEGG or MetaCyc, so a group may be only a fragment of its pathway.

reaction | equation | compartment | EC | gene rule | PMID
Glycerol-3-phosphate dehydrogenase (FAD) | FAD + Glycerol 3-phosphate → Dihydroxyacetone phosphate + FADH2 | cytosol | 1.1.99.5 | WP_080514656.1 | -
Inositol 2-dehydrogenase | Myo-Inositol + NAD+ → H+ + NADH + 2-Inosose | cytosol | 1.1.1.18 | RCAP_RS14650 | -
3-oxoacid CoA-transferase (Succinyl-CoA: acetoacetate) | Acetoacetate + Succinyl-CoA → Acetoacetyl-CoA + Succinate | cytosol | 2.8.3.5 | RCAP_RS15330 or RCAP_RS15335 or (RCAP_RS15330 and RCAP_RS15335) | -
Pyruvate synthase | CoA + Pyruvate + Ferredoxin (oxidized form 4:2) → Acetyl-CoA + CO2 + H+ + Ferredoxin (reduced form 4:2) | cytosol | - | nifJ | -
Pyruvate,phosphate dikinase. | ATP + Phosphate + Pyruvate → AMP + H+ + Phosphoenolpyruvate + Diphosphate | cytosol | 2.7.9.1 | RCAP_RS06035 | -
Ribulose-bisphosphate carboxylase | CO2 + H2O + D-Ribulose 1,5-bisphosphate → 2 3-Phospho-D-glycerate + 2 H+ | cytosol | 4.1.1.39 | RCAP_RS09075 or (RCAP_RS02915 and RCAP_RS02920) | -